EMBL GEMs Paenibacillus borealis DSM 13188: PHAs Metabolism
Organism: Paenibacillus borealis DSM 13188
10 reactions and 1 gene.
The model file names no subsystems; reactions are grouped by the subsystem or pathway that their identifiers have in BiGG, VMH, KEGG or MetaCyc, so a group may be only a fragment of its pathway.

1. 3 Hydroxyacyl ACPCoA Transacylase
   (R)-3-Hydroxydecanoyl-[acyl-carrier protein] + Coenzyme A <=> Acyl carrier protein + (R)-Hydroxydecanoyl-CoA  (cytosol)

2. 3 Hydroxyacyl ACPCoA Transacylase
   (R)-3-Hydroxydodecanoyl-[acyl-carrier protein] + Coenzyme A <=> Acyl carrier protein + (R)-3-Hydroxydodecanoyl-CoA  (cytosol)

3. 3 Hydroxyacyl ACPCoA Transacylase
   (R)-3-Hydroxytetradecanoyl-[acyl-carrier protein] + Coenzyme A <=> Acyl carrier protein + (R)-3-hydroxytetradecanoyl-coa  (cytosol)

4. 3 Hydroxyacyl ACPCoA Transacylase
   (R)-3-Hydroxyhexanoyl-[acyl-carrier protein] + Coenzyme A <=> Acyl carrier protein + (R)-Hydroxyhexanoyl-CoA  (cytosol)

5. 3 Hydroxyacyl ACPCoA Transacylase
   (R)-3-Hydroxyoctanoyl-[acyl-carrier protein] + Coenzyme A <=> Acyl carrier protein + (R)-Hydroxyoctanoyl-CoA  (cytosol)

6. 3R  3 Hydroxyacyl CoANADP oxidoreductase, EC 1.1.1.36
   3-Oxooctanoyl-CoA + H+ + Nicotinamide adenine dinucleotide phosphate - reduced <=> Nicotinamide adenine dinucleotide phosphate + (R)-Hydroxyoctanoyl-CoA  (cytosol)
   Genes: WP_042213714.1

7. 3R  3 Hydroxyacyl CoANADP oxidoreductase, EC 1.1.1.36
   3-Oxohexanoyl-CoA + H+ + Nicotinamide adenine dinucleotide phosphate - reduced <=> Nicotinamide adenine dinucleotide phosphate + (R)-Hydroxyhexanoyl-CoA  (cytosol)
   Genes: WP_042213714.1

8. 3R  3 Hydroxyacyl CoANADP oxidoreductase, EC 1.1.1.36
   3-Oxotetradecanoyl-CoA + H+ + Nicotinamide adenine dinucleotide phosphate - reduced <=> Nicotinamide adenine dinucleotide phosphate + (R)-3-hydroxytetradecanoyl-coa  (cytosol)
   Genes: WP_042213714.1

9. R  Hydroxyacyl CoANADP oxidoreductase
   3-Oxododecanoyl-CoA + H+ + Nicotinamide adenine dinucleotide phosphate - reduced <=> Nicotinamide adenine dinucleotide phosphate + (R)-3-Hydroxydodecanoyl-CoA  (cytosol)
   Genes: WP_042213714.1

10. 3R  3 Hydroxyacyl CoANADP oxidoreductase, EC 1.1.1.36
   3-Oxodecanoyl-CoA + H+ + Nicotinamide adenine dinucleotide phosphate - reduced <=> Nicotinamide adenine dinucleotide phosphate + (R)-Hydroxydecanoyl-CoA  (cytosol)
   Genes: WP_042213714.1